A KEGG organism pathway
Organism: Pseudomonas quebecensis (Prokaryotes > Bacteria > other Gammaproteobacteria > Pseudomonas)
Genes are placed on KEGG's reference pathway by orthology. The organism may not use every step.
Only part of this genome's gene assignments is listed here.

Reaction sequence 1 (genes listed for only part of it):
(1) D-Ribulose 5-phosphate <=> D-Arabinose 5-phosphate. D-Arabinose 5-phosphate <=> D-Ribulose 5-phosphate (R01530, EC 5.3.1.13). Catalysed by arabinose-5-phosphate isomerase: OSC50_19915.
(2) D-Arabinose 5-phosphate => 3-Deoxy-D-manno-octulosonate 8-phosphate. 3-Deoxy-D-manno-octulosonate 8-phosphate + Orthophosphate <=> Phosphoenolpyruvate + D-Arabinose 5-phosphate + H2O (R03254, EC 2.5.1.55). Catalysed by 2-dehydro-3-deoxyphosphooctonate aldolase (KDO 8-P synthase): kdsA (OSC50_17965).
(3) 3-Deoxy-D-manno-octulosonate 8-phosphate => 3-Deoxy-D-manno-octulosonate. Reaction R03350.
(4) 3-Deoxy-D-manno-octulosonate => CMP-3-deoxy-D-manno-octulosonate. CTP + 3-Deoxy-D-manno-octulosonate <=> Diphosphate + CMP-3-deoxy-D-manno-octulosonate (R03351, EC 2.7.7.38). Catalysed by 3-deoxy-manno-octulosonate cytidylyltransferase (CMP-KDO synthetase): kdsB (OSC50_09660).

Reaction sequence 2 (genes listed for only part of it):
(1) D-Glucose 1-phosphate => dTDP-glucose. dTTP + D-Glucose 1-phosphate <=> Diphosphate + dTDP-glucose (R02328, EC 2.7.7.24). Catalysed by glucose-1-phosphate thymidylyltransferase: rfbA (OSC50_23310).
(2) dTDP-glucose => dTDP-4-oxo-6-deoxy-D-glucose. dTDP-glucose <=> dTDP-4-oxo-6-deoxy-D-glucose + H2O (R06513, EC 4.2.1.46). Catalysed by dTDP-glucose 4,6-dehydratase: rfbB (OSC50_23305).
(3) dTDP-4-oxo-6-deoxy-D-glucose <=> dTDP-4-dehydro-beta-L-rhamnose (R06514, EC 5.1.3.13). Catalysed by dTDP-4-dehydrorhamnose 3,5-epimerase: rfbC (OSC50_23315).
(4) dTDP-4-dehydro-beta-L-rhamnose => dTDP-L-rhamnose. Reaction R02777.

Reaction sequence 3 (genes listed for only part of it):
(1) Sedoheptulose 7-phosphate => D-glycero-beta-D-manno-Heptose 7-phosphate. Reaction R05645.
(2) D-glycero-beta-D-manno-Heptose 7-phosphate => D-glycero-beta-D-manno-Heptose 1,7-bisphosphate. ATP + D-glycero-beta-D-manno-Heptose 7-phosphate <=> ADP + D-glycero-beta-D-manno-Heptose 1,7-bisphosphate (R05646, EC 2.7.1.167). Catalysed by D-beta-D-heptose 7-phosphate kinase / D-beta-D-heptose 1-phosphate adenosyltransferase: hldE (OSC50_22320).
(3) D-glycero-beta-D-manno-Heptose 1,7-bisphosphate => D-glycero-beta-D-manno-Heptose 1-phosphate. D-glycero-beta-D-manno-Heptose 1,7-bisphosphate + H2O <=> D-glycero-beta-D-manno-Heptose 1-phosphate + Orthophosphate (R05647, EC 3.1.3.82). Catalysed by D-glycero-D-manno-heptose 1,7-bisphosphate phosphatase: gmhB (OSC50_24570).
(4) D-glycero-beta-D-manno-Heptose 1-phosphate => ADP-D-glycero-beta-D-manno-heptose. ATP + D-glycero-beta-D-manno-Heptose 1-phosphate <=> Diphosphate + ADP-D-glycero-beta-D-manno-heptose (R05644, EC 2.7.7.70). Catalysed by D-beta-D-heptose 7-phosphate kinase / D-beta-D-heptose 1-phosphate adenosyltransferase: hldE.
(5) ADP-D-glycero-beta-D-manno-heptose => ADP-L-glycero-beta-D-manno-heptose. Reaction R05176.

Further reactions:
  UDP-N-acetyl-alpha-D-glucosamine => UDP-2-acetamido-2,6-dideoxy-beta-L-arabino-hexos-4-ulose. UDP-N-acetyl-alpha-D-glucosamine <=> UDP-2-acetamido-2,6-dideoxy-beta-L-arabino-hexos-4-ulose + H2O (R09697, EC 4.2.1.115). Catalysed by UDP-N-acetylglucosamine 4,6-dehydratase: OSC50_16380.
  UDP-N-acetyl-alpha-D-glucosamine => UDP-2-acetamido-4-dehydro-2,6-dideoxyglucose. UDP-N-acetyl-alpha-D-glucosamine <=> UDP-2-acetamido-4-dehydro-2,6-dideoxyglucose + H2O (R10266, EC 4.2.1.135). Catalysed by UDP-N-acetylglucosamine 4,6-dehydratase: OSC50_16340.
  UDP-L-Ara4FN => Undecaprenyl phosphate alpha-L-Ara4FN. UDP-L-Ara4FN + di-trans,poly-cis-Undecaprenyl phosphate <=> Undecaprenyl phosphate alpha-L-Ara4FN + UDP (R07661, EC 2.4.2.53). Catalysed by undecaprenyl-phosphate 4-deoxy-4-formamido-L-arabinose transferase: arnC (OSC50_11840).
  Undecaprenyl phosphate alpha-L-Ara4FN => Undecaprenyl phosphate alpha-L-Ara4N. Undecaprenyl phosphate alpha-L-Ara4FN + H2O <=> Undecaprenyl phosphate alpha-L-Ara4N + Formate (R07662, EC 3.5.1.-). Catalysed by undecaprenyl phosphate-alpha-L-ara4FN deformylase: arnD (OSC50_11830).
  D-glycero-alpha-D-manno-Heptose 1,7-bisphosphate => D-glycero-alpha-D-manno-Heptose 1-phosphate. D-glycero-alpha-D-manno-Heptose 1,7-bisphosphate + H2O <=> D-glycero-alpha-D-manno-Heptose 1-phosphate + Orthophosphate (R09771, EC 3.1.3.83). Catalysed by D-glycero-D-manno-heptose 1,7-bisphosphate phosphatase: gmhB.
  D-Glucose 1-phosphate <=> UDP-glucose. UTP + D-Glucose 1-phosphate <=> Diphosphate + UDP-glucose (R00289, EC 2.7.7.9). Catalysed by UTP--glucose-1-phosphate uridylyltransferase: galU (OSC50_11555).
  N-Acetyl-alpha-D-glucosamine 1-phosphate => UDP-N-acetyl-alpha-D-glucosamine. UTP + N-Acetyl-alpha-D-glucosamine 1-phosphate <=> Diphosphate + UDP-N-acetyl-alpha-D-glucosamine (R00416, EC 2.7.7.23). Catalysed by bifunctional UDP-N-acetylglucosamine pyrophosphorylase / glucosamine-1-phosphate N-acetyltransferase: glmU (OSC50_24715).

This pathway is O-Antigen nucleotide sugar biosynthesis - Pseudomonas quebecensis.
KEGG pathway pqe00541
Class: Metabolism > Glycan biosynthesis and metabolism

Modules complete in this genome:
  CMP-KDO biosynthesis, ribulose-5P => CMP-KDO (M00063)
  dTDP-L-Rha biosynthesis, Glc-1P => dTDP-L-Rha (M00793)
  UDP-QuiNAc biosynthesis, UDP-GlcNAc => UDP-QuiNAc (M01009)
